Organism: Candidatus Nanopelagicus hibericus. Proteins placed by automatic annotation (unreviewed entries).

Member: UDP-N-acetylglucosamine diphosphorylase (EC 2.7.7.23); glucosamine-1-phosphate N-acetyltransferase (EC 2.3.1.157). Genes: glmU (B1s21160_05340, A0A249KAI6)
  N-acetyl-alpha-D-glucosamine 1-phosphate + UTP + H(+) = UDP-N-acetyl-alpha-D-glucosamine + diphosphate [RHEA:13509]
  alpha-D-glucosamine 1-phosphate + acetyl-CoA = N-acetyl-alpha-D-glucosamine 1-phosphate + CoA + H(+) [RHEA:13725]

Pathway: LPS lipid A biosynthesis (bacterial outer membrane biogenesis) in Candidatus Nanopelagicus hibericus.
